Protein lipoylation via endogenous pathway in Phreatobacter stygius

Class: Protein modification. Proteins placed by automatic annotation (unreviewed entries).

Sub-pathway: protein N(6)-(lipoyl)lysine from octanoyl-[acyl-carrier-protein]
Step 1 of 2: lipoyl(octanoyl) transferase (EC 2.3.1.181). Genes: lipB (E8M01_30070, A0A4D7BG02)
  octanoyl-[ACP] + L-lysyl-[protein] = N(6)-octanoyl-L-lysyl-[protein] + holo-[ACP] + H(+) [RHEA:17665]
Step 2 of 2: lipoyl synthase (EC 2.8.1.8). Genes: lipA (E8M01_31595, A0A4D7BCN6)
  [[Fe-S] cluster scaffold protein carrying a second [4Fe-4S](2+) cluster] + N(6)-octanoyl-L-lysyl-[protein] + 2 oxidized [2Fe-2S]-[ferredoxin] + 2 S-adenosyl-L-methionine + 4 H(+) = [[Fe-S] cluster scaffold protein] + N(6)-[(R)-dihydrolipoyl]-L-lysyl-[protein] + 4 Fe(3+) + 2 hydrogen sulfide + 2 5'-deoxyadenosine + 2 L-methionine + 2 reduced [2Fe-2S]-[ferredoxin] [RHEA:16585]
